# Methane metabolism - Virgibacillus salarius
KEGG pathway vss00680
Organism: Virgibacillus salarius (Prokaryotes > Bacteria > Bacilli > Virgibacillus)
Derived from the reference map by orthology, which does not show that the pathway is active here.
Only part of this genome's gene assignments is listed here.
Class: Metabolism > Energy metabolism

Reactions:
  2-Phospho-D-glycerate <=> Phosphoenolpyruvate. 2-Phospho-D-glycerate <=> Phosphoenolpyruvate + H2O (R00658, EC 4.2.1.11). Catalysed by enolase 1/2/3: eno (PD280_12595).
  Oxaloacetate => (S)-Malate. (S)-Malate + NAD+ <=> Oxaloacetate + NADH + H+ (R00342, EC 1.1.1.37). Catalysed by malate dehydrogenase: mdh (PD280_14000).
  Acetate <=> Acetyl phosphate. ATP + Acetate <=> ADP + Acetyl phosphate (R00315, EC 2.7.2.1). Catalysed by acetate kinase: PD280_13870.
  Acetyl phosphate <=> Acetyl-CoA. Acetyl-CoA + Orthophosphate <=> CoA + Acetyl phosphate (R00230, EC 2.3.1.8). Catalysed by phosphate acetyltransferase: pta (PD280_09300).
  (2R)-3-Sulfolactate => 3-Sulfopyruvate. (2R)-3-Sulfolactate + NAD+ <=> 3-Sulfopyruvate + NADH + H+ (R07136, EC 1.1.1.37). Catalysed by malate dehydrogenase: mdh.
  D-Fructose 1,6-bisphosphate => D-Fructose 6-phosphate. D-Fructose 1,6-bisphosphate + H2O <=> D-Fructose 6-phosphate + Orthophosphate (R00762, EC 3.1.3.11). Catalysed by fructose-1,6-bisphosphatase II: glpX (PD280_09460), glpX (PD280_11560).
  2-Phospho-D-glycerate <=> 3-Phospho-D-glycerate (R01518, EC 5.4.2.12). Catalysed by 2,3-bisphosphoglycerate-independent phosphoglycerate mutase: gpmI (PD280_12590).
